# Kalax.0375s0054 targets (part 5 of 6)

Organism: Kalanchoe marnieriana
Source: PlantRegMap
Method: promoter scan with the factor's binding motif, no further support

Genes with the motif in their promoter, continued:
Kalax.0657s0010, Kalax.0657s0012, Kalax.0658s0007, Kalax.0658s0012, Kalax.0658s0017, Kalax.0658s0020, Kalax.0659s0013, Kalax.0660s0001, Kalax.0660s0009, Kalax.0660s0015, Kalax.0660s0016, Kalax.0660s0020, Kalax.0660s0021, Kalax.0660s0022, Kalax.0660s0028, Kalax.0660s0031, Kalax.0661s0008, Kalax.0661s0010, Kalax.0661s0012, Kalax.0661s0015, Kalax.0661s0017, Kalax.0661s0018, Kalax.0661s0019, Kalax.0661s0020, Kalax.0661s0027,
Kalax.0661s0032, Kalax.0661s0034, Kalax.0662s0004, Kalax.0662s0007, Kalax.0662s0008, Kalax.0664s0008, Kalax.0665s0006, Kalax.0665s0015, Kalax.0665s0016, Kalax.0666s0002, Kalax.0666s0005, Kalax.0666s0010, Kalax.0666s0012, Kalax.0666s0013, Kalax.0667s0010, Kalax.0667s0013, Kalax.0667s0023, Kalax.0667s0024, Kalax.0667s0025, Kalax.0668s0005, Kalax.0668s0009, Kalax.0669s0003, Kalax.0669s0007, Kalax.0669s0008, Kalax.0669s0010,
Kalax.0669s0013, Kalax.0669s0016, Kalax.0669s0019, Kalax.0669s0024, Kalax.0669s0026, Kalax.0670s0006, Kalax.0670s0015, Kalax.0670s0016, Kalax.0670s0018, Kalax.0670s0019, Kalax.0670s0020, Kalax.0670s0023, Kalax.0670s0025, Kalax.0670s0026, Kalax.0670s0028, Kalax.0670s0032, Kalax.0670s0034, Kalax.0671s0001, Kalax.0671s0013, Kalax.0672s0005, Kalax.0672s0011, Kalax.0672s0016, Kalax.0672s0017, Kalax.0672s0020, Kalax.0672s0023,
Kalax.0672s0027, Kalax.0672s0028, Kalax.0674s0004, Kalax.0674s0024, Kalax.0674s0025, Kalax.0674s0026, Kalax.0674s0027, Kalax.0675s0001, Kalax.0675s0003, Kalax.0677s0001, Kalax.0677s0010, Kalax.0677s0018, Kalax.0677s0020, Kalax.0677s0021, Kalax.0677s0022, Kalax.0677s0024, Kalax.0678s0005, Kalax.0678s0009, Kalax.0678s0010, Kalax.0679s0003, Kalax.0680s0002, Kalax.0680s0004, Kalax.0680s0016, Kalax.0681s0011, Kalax.0681s0016,
Kalax.0681s0020, Kalax.0682s0002, Kalax.0682s0016, Kalax.0682s0019, Kalax.0683s0004, Kalax.0683s0006, Kalax.0683s0016, Kalax.0683s0018, Kalax.0684s0004, Kalax.0684s0005, Kalax.0685s0007, Kalax.0685s0018, Kalax.0685s0021, Kalax.0685s0022, Kalax.0686s0005, Kalax.0687s0002, Kalax.0687s0007, Kalax.0687s0008, Kalax.0687s0016, Kalax.0687s0017, Kalax.0687s0019, Kalax.0687s0020, Kalax.0687s0023, Kalax.0688s0003, Kalax.0688s0007,
Kalax.0688s0011, Kalax.0688s0016, Kalax.0689s0005, Kalax.0689s0011, Kalax.0690s0012, Kalax.0691s0002, Kalax.0691s0008, Kalax.0691s0009, Kalax.0691s0019, Kalax.0692s0010, Kalax.0693s0002, Kalax.0693s0004, Kalax.0693s0005, Kalax.0693s0006, Kalax.0693s0009, Kalax.0693s0012, Kalax.0693s0020, Kalax.0694s0005, Kalax.0695s0005, Kalax.0695s0008, Kalax.0696s0007, Kalax.0696s0008, Kalax.0696s0019, Kalax.0696s0023, Kalax.0697s0001,
Kalax.0698s0010, Kalax.0698s0011, Kalax.0698s0017, Kalax.0698s0020, Kalax.0699s0004, Kalax.0699s0006, Kalax.0700s0003, Kalax.0700s0005, Kalax.0700s0006, Kalax.0701s0008, Kalax.0702s0006, Kalax.0702s0009, Kalax.0702s0015, Kalax.0702s0017, Kalax.0703s0008, Kalax.0703s0009, Kalax.0703s0014, Kalax.0703s0016, Kalax.0703s0017, Kalax.0704s0005, Kalax.0704s0010, Kalax.0704s0011, Kalax.0704s0019, Kalax.0704s0020, Kalax.0704s0026,
Kalax.0705s0006, Kalax.0706s0011, Kalax.0706s0013, Kalax.0706s0018, Kalax.0706s0020, Kalax.0707s0003, Kalax.0707s0009, Kalax.0707s0016, Kalax.0708s0001, Kalax.0708s0009, Kalax.0708s0010, Kalax.0708s0012, Kalax.0708s0014, Kalax.0708s0015, Kalax.0708s0017, Kalax.0708s0018, Kalax.0708s0021, Kalax.0709s0007, Kalax.0709s0010, Kalax.0709s0013, Kalax.0709s0014, Kalax.0709s0015, Kalax.0709s0019, Kalax.0710s0001, Kalax.0710s0003,
Kalax.0710s0004, Kalax.0710s0006, Kalax.0710s0007, Kalax.0710s0008, Kalax.0710s0017, Kalax.0710s0018, Kalax.0710s0022, Kalax.0710s0024, Kalax.0710s0025, Kalax.0710s0026, Kalax.0710s0030, Kalax.0711s0003, Kalax.0711s0013, Kalax.0711s0016, Kalax.0711s0022, Kalax.0712s0003, Kalax.0712s0014, Kalax.0713s0002, Kalax.0713s0011, Kalax.0713s0012, Kalax.0714s0001, Kalax.0714s0004, Kalax.0714s0006, Kalax.0714s0012, Kalax.0715s0001,
Kalax.0716s0007, Kalax.0716s0010, Kalax.0716s0011, Kalax.0717s0011, Kalax.0719s0002, Kalax.0719s0004, Kalax.0719s0014, Kalax.0720s0005, Kalax.0720s0007, Kalax.0720s0012, Kalax.0720s0020, Kalax.0720s0022, Kalax.0721s0011, Kalax.0721s0012, Kalax.0722s0004, Kalax.0722s0006, Kalax.0722s0009, Kalax.0722s0027, Kalax.0723s0005, Kalax.0723s0006, Kalax.0723s0008, Kalax.0723s0010, Kalax.0723s0013, Kalax.0724s0004, Kalax.0724s0005,
Kalax.0724s0006, Kalax.0724s0013, Kalax.0724s0015, Kalax.0725s0005, Kalax.0725s0006, Kalax.0725s0008, Kalax.0725s0009, Kalax.0725s0010, Kalax.0726s0009, Kalax.0726s0013, Kalax.0726s0016, Kalax.0726s0019, Kalax.0726s0021, Kalax.0726s0023, Kalax.0726s0026, Kalax.0726s0027, Kalax.0727s0005, Kalax.0727s0018, Kalax.0727s0020, Kalax.0728s0005, Kalax.0729s0007, Kalax.0729s0008, Kalax.0729s0016, Kalax.0729s0020, Kalax.0730s0001,
Kalax.0730s0011, Kalax.0731s0002, Kalax.0731s0005, Kalax.0731s0006, Kalax.0731s0012, Kalax.0731s0018, Kalax.0731s0019, Kalax.0731s0021, Kalax.0732s0013, Kalax.0733s0006, Kalax.0733s0010, Kalax.0733s0011, Kalax.0733s0014, Kalax.0733s0019, Kalax.0734s0006, Kalax.0735s0003, Kalax.0735s0004, Kalax.0735s0007, Kalax.0735s0008, Kalax.0735s0018, Kalax.0735s0020, Kalax.0736s0012, Kalax.0738s0002, Kalax.0738s0004, Kalax.0738s0006,
Kalax.0738s0016, Kalax.0739s0003, Kalax.0739s0013, Kalax.0739s0020, Kalax.0740s0007, Kalax.0740s0008, Kalax.0740s0010, Kalax.0740s0011, Kalax.0740s0014, Kalax.0741s0004, Kalax.0741s0014, Kalax.0742s0004, Kalax.0742s0010, Kalax.0743s0004, Kalax.0744s0010, Kalax.0745s0001, Kalax.0745s0002, Kalax.0745s0007, Kalax.0745s0008, Kalax.0745s0010, Kalax.0745s0016, Kalax.0745s0021, Kalax.0746s0007, Kalax.0746s0017, Kalax.0747s0003,
Kalax.0747s0014, Kalax.0747s0024, Kalax.0747s0026, Kalax.0748s0012, Kalax.0749s0008, Kalax.0749s0015, Kalax.0750s0006, Kalax.0750s0007, Kalax.0751s0004, Kalax.0751s0017, Kalax.0752s0003, Kalax.0752s0004, Kalax.0752s0010, Kalax.0752s0012, Kalax.0752s0019, Kalax.0752s0021, Kalax.0752s0022, Kalax.0752s0027, Kalax.0753s0003, Kalax.0753s0007, Kalax.0753s0014, Kalax.0754s0004, Kalax.0754s0008, Kalax.0754s0014, Kalax.0755s0009,
Kalax.0755s0010, Kalax.0755s0013, Kalax.0755s0014, Kalax.0756s0003, Kalax.0756s0004, Kalax.0756s0008, Kalax.0756s0009, Kalax.0756s0011, Kalax.0756s0012, Kalax.0756s0015, Kalax.0757s0002, Kalax.0757s0008, Kalax.0757s0010, Kalax.0757s0012, Kalax.0757s0013, Kalax.0757s0020, Kalax.0758s0002, Kalax.0758s0003, Kalax.0758s0004, Kalax.0758s0007, Kalax.0758s0014, Kalax.0758s0016, Kalax.0758s0017, Kalax.0758s0018, Kalax.0760s0008,
Kalax.0760s0010, Kalax.0760s0011, Kalax.0760s0015, Kalax.0760s0016, Kalax.0760s0017, Kalax.0762s0002, Kalax.0763s0002, Kalax.0763s0012, Kalax.0764s0002, Kalax.0764s0006, Kalax.0764s0009, Kalax.0764s0012, Kalax.0764s0020, Kalax.0765s0016, Kalax.0766s0002, Kalax.0766s0008, Kalax.0767s0006, Kalax.0767s0016, Kalax.0767s0019, Kalax.0767s0022, Kalax.0768s0004, Kalax.0768s0010, Kalax.0769s0004, Kalax.0769s0011, Kalax.0770s0003,
Kalax.0770s0004, Kalax.0771s0009, Kalax.0771s0011, Kalax.0771s0012, Kalax.0772s0011, Kalax.0773s0013, Kalax.0773s0014, Kalax.0773s0016, Kalax.0773s0018, Kalax.0773s0024, Kalax.0773s0030, Kalax.0773s0031, Kalax.0773s0032, Kalax.0775s0002, Kalax.0775s0009, Kalax.0775s0016, Kalax.0776s0001, Kalax.0776s0007, Kalax.0776s0009, Kalax.0776s0013, Kalax.0776s0021, Kalax.0777s0005, Kalax.0777s0006, Kalax.0777s0011, Kalax.0778s0004,
Kalax.0778s0005, Kalax.0778s0006, Kalax.0778s0010, Kalax.0779s0003, Kalax.0779s0005, Kalax.0779s0008, Kalax.0780s0005, Kalax.0780s0007, Kalax.0781s0001, Kalax.0781s0003, Kalax.0781s0006, Kalax.0781s0008, Kalax.0781s0010, Kalax.0781s0019, Kalax.0782s0001, Kalax.0782s0002, Kalax.0782s0009, Kalax.0782s0010, Kalax.0782s0013, Kalax.0782s0014, Kalax.0782s0016, Kalax.0782s0018, Kalax.0783s0009, Kalax.0783s0021, Kalax.0785s0001,
Kalax.0785s0004, Kalax.0785s0007, Kalax.0785s0011, Kalax.0785s0018, Kalax.0785s0021, Kalax.0785s0023, Kalax.0785s0025, Kalax.0785s0026, Kalax.0785s0027, Kalax.0785s0030, Kalax.0786s0011, Kalax.0787s0009, Kalax.0787s0010, Kalax.0787s0011, Kalax.0787s0012, Kalax.0788s0001, Kalax.0788s0002, Kalax.0788s0004, Kalax.0788s0017, Kalax.0790s0003, Kalax.0790s0010, Kalax.0790s0013, Kalax.0790s0014, Kalax.0791s0011, Kalax.0791s0013,
Kalax.0792s0001, Kalax.0792s0002, Kalax.0792s0004, Kalax.0792s0005, Kalax.0792s0008, Kalax.0792s0009, Kalax.0793s0002, Kalax.0793s0007, Kalax.0793s0010, Kalax.0793s0014, Kalax.0793s0017, Kalax.0793s0019, Kalax.0793s0027, Kalax.0793s0029, Kalax.0794s0001, Kalax.0794s0003, Kalax.0794s0009, Kalax.0794s0010, Kalax.0794s0013, Kalax.0794s0015, Kalax.0795s0010, Kalax.0796s0010, Kalax.0796s0012, Kalax.0797s0006, Kalax.0797s0013,
Kalax.0798s0002, Kalax.0798s0010, Kalax.0798s0013, Kalax.0798s0014, Kalax.0799s0005, Kalax.0800s0003, Kalax.0800s0006, Kalax.0800s0007, Kalax.0801s0006, Kalax.0801s0008, Kalax.0802s0003, Kalax.0802s0004, Kalax.0802s0009, Kalax.0803s0011, Kalax.0803s0022, Kalax.0803s0024, Kalax.0803s0026, Kalax.0804s0003, Kalax.0804s0009, Kalax.0804s0012, Kalax.0804s0014, Kalax.0805s0010, Kalax.0806s0001, Kalax.0807s0007, Kalax.0807s0015,
Kalax.0807s0016, Kalax.0807s0018, Kalax.0808s0002, Kalax.0808s0005, Kalax.0809s0004, Kalax.0809s0008, Kalax.0810s0008, Kalax.0810s0010, Kalax.0810s0020, Kalax.0810s0026, Kalax.0811s0001, Kalax.0811s0015, Kalax.0812s0002, Kalax.0812s0005, Kalax.0812s0007, Kalax.0812s0012, Kalax.0812s0014, Kalax.0813s0006, Kalax.0813s0009, Kalax.0815s0002, Kalax.0815s0006, Kalax.0815s0008, Kalax.0815s0009, Kalax.0815s0010, Kalax.0816s0003,
Kalax.0817s0014, Kalax.0818s0004, Kalax.0818s0011, Kalax.0818s0012, Kalax.0818s0015, Kalax.0820s0006, Kalax.0821s0002, Kalax.0821s0009, Kalax.0821s0013, Kalax.0821s0021, Kalax.0821s0022, Kalax.0822s0003, Kalax.0822s0007, Kalax.0822s0009, Kalax.0822s0010, Kalax.0822s0012, Kalax.0822s0014, Kalax.0822s0015, Kalax.0822s0017, Kalax.0824s0003, Kalax.0824s0010, Kalax.0825s0003, Kalax.0825s0007, Kalax.0826s0009, Kalax.0826s0010,
Kalax.0827s0002, Kalax.0828s0003, Kalax.0828s0004, Kalax.0828s0017, Kalax.0828s0022, Kalax.0829s0005, Kalax.0830s0007, Kalax.0831s0004, Kalax.0831s0006, Kalax.0831s0009, Kalax.0831s0017, Kalax.0832s0007, Kalax.0833s0006, Kalax.0833s0007, Kalax.0833s0011, Kalax.0833s0013, Kalax.0833s0014, Kalax.0833s0016, Kalax.0833s0020, Kalax.0833s0021, Kalax.0834s0008, Kalax.0835s0002, Kalax.0835s0004, Kalax.0835s0005, Kalax.0835s0009,
Kalax.0835s0025, Kalax.0836s0002, Kalax.0836s0013, Kalax.0836s0014, Kalax.0836s0017, Kalax.0836s0018, Kalax.0837s0003, Kalax.0838s0003, Kalax.0838s0010, Kalax.0839s0003, Kalax.0839s0008, Kalax.0841s0009, Kalax.0842s0001, Kalax.0842s0009, Kalax.0842s0012, Kalax.0843s0001, Kalax.0843s0009, Kalax.0843s0011, Kalax.0844s0016, Kalax.0844s0017, Kalax.0845s0013, Kalax.0846s0002, Kalax.0846s0008, Kalax.0846s0012, Kalax.0846s0013,
Kalax.0846s0016, Kalax.0847s0002, Kalax.0847s0003, Kalax.0847s0005, Kalax.0847s0013, Kalax.0847s0019, Kalax.0847s0021, Kalax.0848s0002, Kalax.0849s0002, Kalax.0849s0007, Kalax.0850s0003, Kalax.0851s0002, Kalax.0851s0014, Kalax.0852s0011, Kalax.0852s0012, Kalax.0853s0005, Kalax.0853s0006, Kalax.0854s0004, Kalax.0854s0015, Kalax.0854s0018, Kalax.0854s0021, Kalax.0855s0001, Kalax.0855s0007, Kalax.0855s0008, Kalax.0855s0013,
Kalax.0856s0001, Kalax.0856s0002, Kalax.0856s0010, Kalax.0856s0012, Kalax.0856s0014, Kalax.0856s0016, Kalax.0856s0018, Kalax.0856s0020, Kalax.0857s0002, Kalax.0857s0004, Kalax.0857s0010, Kalax.0857s0016, Kalax.0858s0001, Kalax.0858s0003, Kalax.0858s0004, Kalax.0858s0005, Kalax.0858s0007, Kalax.0858s0008, Kalax.0858s0012, Kalax.0858s0013, Kalax.0859s0004, Kalax.0860s0001, Kalax.0860s0003, Kalax.0860s0009, Kalax.0860s0014,
Kalax.0861s0001, Kalax.0861s0003, Kalax.0861s0016, Kalax.0862s0002, Kalax.0862s0006, Kalax.0862s0009, Kalax.0862s0010, Kalax.0862s0015, Kalax.0862s0020, Kalax.0863s0002, Kalax.0863s0005, Kalax.0863s0007, Kalax.0863s0010, Kalax.0863s0011, Kalax.0863s0015, Kalax.0864s0001, Kalax.0865s0002, Kalax.0865s0003, Kalax.0865s0012, Kalax.0865s0020, Kalax.0866s0002, Kalax.0866s0006, Kalax.0866s0007, Kalax.0867s0005, Kalax.0868s0006,
Kalax.0868s0007, Kalax.0869s0001, Kalax.0869s0004, Kalax.0869s0011, Kalax.0869s0014, Kalax.0869s0015, Kalax.0870s0001, Kalax.0870s0002, Kalax.0870s0003, Kalax.0870s0006, Kalax.0870s0011, Kalax.0870s0013, Kalax.0870s0017, Kalax.0870s0018, Kalax.0871s0004, Kalax.0871s0005, Kalax.0872s0001, Kalax.0872s0011, Kalax.0872s0013, Kalax.0872s0015, Kalax.0872s0016, Kalax.0872s0018, Kalax.0873s0003, Kalax.0873s0007, Kalax.0873s0013,
Kalax.0873s0014, Kalax.0873s0023, Kalax.0873s0024, Kalax.0874s0002, Kalax.0874s0008, Kalax.0874s0009, Kalax.0874s0010, Kalax.0874s0012, Kalax.0875s0001, Kalax.0875s0007, Kalax.0875s0008, Kalax.0875s0010, Kalax.0875s0012, Kalax.0875s0016, Kalax.0877s0002, Kalax.0877s0003, Kalax.0877s0008, Kalax.0878s0003, Kalax.0879s0004, Kalax.0879s0009, Kalax.0880s0009, Kalax.0880s0011, Kalax.0881s0011, Kalax.0881s0012, Kalax.0881s0013,
Kalax.0882s0003, Kalax.0882s0006, Kalax.0883s0003, Kalax.0883s0004, Kalax.0883s0005, Kalax.0883s0011, Kalax.0884s0013, Kalax.0885s0002, Kalax.0885s0006, Kalax.0885s0008, Kalax.0886s0006, Kalax.0886s0008, Kalax.0887s0003, Kalax.0887s0006, Kalax.0887s0012, Kalax.0888s0002, Kalax.0889s0001, Kalax.0889s0015, Kalax.0889s0017, Kalax.0890s0003, Kalax.0891s0009, Kalax.0892s0005, Kalax.0892s0009, Kalax.0892s0010, Kalax.0892s0013,
Kalax.0892s0015, Kalax.0893s0003, Kalax.0893s0004, Kalax.0893s0005, Kalax.0893s0013, Kalax.0894s0005, Kalax.0895s0001, Kalax.0895s0003, Kalax.0895s0006, Kalax.0896s0006, Kalax.0896s0012, Kalax.0896s0013, Kalax.0897s0006, Kalax.0898s0010, Kalax.0898s0011, Kalax.0898s0012, Kalax.0899s0003, Kalax.0899s0009, Kalax.0899s0010, Kalax.0899s0014, Kalax.0899s0015, Kalax.0900s0001, Kalax.0900s0002, Kalax.0900s0008, Kalax.0901s0005,
Kalax.0901s0012, Kalax.0902s0002, Kalax.0902s0008, Kalax.0902s0010, Kalax.0903s0004, Kalax.0903s0012, Kalax.0904s0001, Kalax.0904s0006, Kalax.0904s0007, Kalax.0904s0010, Kalax.0904s0018, Kalax.0905s0002, Kalax.0905s0003, Kalax.0905s0007, Kalax.0905s0008, Kalax.0905s0010, Kalax.0905s0013, Kalax.0905s0014, Kalax.0905s0017, Kalax.0905s0018, Kalax.0905s0023, Kalax.0907s0012, Kalax.0907s0013, Kalax.0908s0003, Kalax.0909s0001,
Kalax.0909s0003, Kalax.0909s0009, Kalax.0910s0003, Kalax.0911s0003, Kalax.0911s0006, Kalax.0911s0008, Kalax.0911s0018, Kalax.0912s0003, Kalax.0912s0007, Kalax.0913s0009, Kalax.0916s0010, Kalax.0916s0012, Kalax.0917s0002, Kalax.0917s0005, Kalax.0917s0011, Kalax.0917s0012, Kalax.0918s0008, Kalax.0918s0013, Kalax.0919s0004, Kalax.0922s0003, Kalax.0923s0003, Kalax.0923s0007, Kalax.0924s0006, Kalax.0925s0003, Kalax.0925s0008,
Kalax.0925s0010, Kalax.0925s0012, Kalax.0926s0002, Kalax.0927s0003, Kalax.0927s0004, Kalax.0928s0003, Kalax.0928s0008, Kalax.0928s0009, Kalax.0928s0011, Kalax.0928s0017, Kalax.0928s0020, Kalax.0930s0006, Kalax.0930s0007, Kalax.0930s0010, Kalax.0930s0011, Kalax.0931s0002, Kalax.0931s0005, Kalax.0931s0006, Kalax.0931s0008, Kalax.0931s0011, Kalax.0931s0015, Kalax.0933s0007, Kalax.0934s0003, Kalax.0934s0006, Kalax.0934s0011,
Kalax.0935s0002, Kalax.0935s0011, Kalax.0938s0004, Kalax.0938s0006, Kalax.0940s0002, Kalax.0940s0008, Kalax.0940s0010, Kalax.0940s0012, Kalax.0940s0013, Kalax.0940s0015, Kalax.0940s0016, Kalax.0941s0002, Kalax.0941s0003, Kalax.0943s0003, Kalax.0943s0008, Kalax.0943s0009, Kalax.0943s0010, Kalax.0943s0012, Kalax.0943s0013, Kalax.0943s0018, Kalax.0944s0004, Kalax.0945s0006, Kalax.0945s0014, Kalax.0946s0010, Kalax.0946s0012,
Kalax.0946s0015, Kalax.0946s0016, Kalax.0947s0005, Kalax.0947s0018, Kalax.0948s0001, Kalax.0948s0002, Kalax.0948s0003, Kalax.0948s0005, Kalax.0948s0007, Kalax.0949s0006, Kalax.0949s0010, Kalax.0949s0011, Kalax.0949s0012, Kalax.0949s0013, Kalax.0949s0014, Kalax.0949s0016, Kalax.0949s0017, Kalax.0949s0018, Kalax.0949s0019, Kalax.0950s0008, Kalax.0951s0002, Kalax.0951s0006, Kalax.0952s0001, Kalax.0952s0004, Kalax.0952s0009,
Kalax.0953s0001, Kalax.0953s0005, Kalax.0953s0011, Kalax.0954s0003, Kalax.0954s0004, Kalax.0955s0014, Kalax.0955s0015, Kalax.0955s0016, Kalax.0955s0017, Kalax.0956s0001, Kalax.0956s0003, Kalax.0956s0005, Kalax.0956s0008, Kalax.0957s0009, Kalax.0957s0012, Kalax.0958s0002, Kalax.0958s0003, Kalax.0958s0004, Kalax.0958s0005, Kalax.0958s0008, Kalax.0958s0009, Kalax.0959s0002, Kalax.0959s0007, Kalax.0959s0012, Kalax.0960s0007,
Kalax.0961s0002, Kalax.0962s0008, Kalax.0962s0011, Kalax.0962s0013, Kalax.0963s0002, Kalax.0963s0004, Kalax.0963s0009, Kalax.0964s0002, Kalax.0964s0003, Kalax.0964s0004, Kalax.0964s0006, Kalax.0964s0011, Kalax.0964s0013, Kalax.0964s0014, Kalax.0965s0001, Kalax.0965s0008, Kalax.0966s0009, Kalax.0968s0007, Kalax.0968s0008, Kalax.0971s0001, Kalax.0971s0002, Kalax.0971s0003, Kalax.0973s0005, Kalax.0973s0006, Kalax.0973s0007,
Kalax.0973s0010, Kalax.0973s0011, Kalax.0974s0002, Kalax.0974s0004, Kalax.0977s0012, Kalax.0977s0013, Kalax.0981s0003, Kalax.0981s0006, Kalax.0982s0002, Kalax.0982s0005, Kalax.0982s0006, Kalax.0982s0010, Kalax.0983s0002, Kalax.0983s0004, Kalax.0983s0005, Kalax.0983s0008, Kalax.0983s0011, Kalax.0984s0002, Kalax.0984s0006, Kalax.0984s0008, Kalax.0984s0010, Kalax.0984s0011, Kalax.0985s0004, Kalax.0985s0006, Kalax.0985s0010,
Kalax.0985s0011, Kalax.0986s0004, Kalax.0986s0008, Kalax.0987s0002, Kalax.0987s0003, Kalax.0988s0001, Kalax.0989s0011, Kalax.0990s0002, Kalax.0990s0003, Kalax.0990s0004, Kalax.0990s0006, Kalax.0991s0006, Kalax.0991s0007, Kalax.0993s0001, Kalax.0993s0005, Kalax.0993s0006, Kalax.0993s0009, Kalax.0994s0001, Kalax.0994s0003, Kalax.0994s0005, Kalax.0994s0012, Kalax.0995s0010, Kalax.0996s0007, Kalax.0996s0011, Kalax.0997s0005,
Kalax.0997s0009, Kalax.0998s0005, Kalax.0998s0010, Kalax.0999s0003, Kalax.0999s0004, Kalax.0999s0006, Kalax.1000s0007, Kalax.1001s0003, Kalax.1001s0008, Kalax.1001s0013, Kalax.1001s0015, Kalax.1002s0001, Kalax.1002s0004, Kalax.1002s0007, Kalax.1002s0008, Kalax.1005s0003, Kalax.1005s0009, Kalax.1005s0010, Kalax.1006s0001, Kalax.1006s0003, Kalax.1006s0006, Kalax.1006s0007, Kalax.1006s0008, Kalax.1006s0010, Kalax.1006s0012,
Kalax.1007s0001, Kalax.1007s0005, Kalax.1007s0006, Kalax.1007s0010, Kalax.1008s0003, Kalax.1011s0003, Kalax.1012s0005, Kalax.1012s0011, Kalax.1014s0005, Kalax.1014s0009, Kalax.1015s0002, Kalax.1015s0003, Kalax.1015s0004, Kalax.1015s0007, Kalax.1016s0003, Kalax.1017s0001, Kalax.1017s0005, Kalax.1017s0013, Kalax.1018s0007, Kalax.1019s0010, Kalax.1020s0001, Kalax.1020s0005, Kalax.1021s0002, Kalax.1021s0010, Kalax.1023s0005,
Kalax.1023s0007, Kalax.1023s0009, Kalax.1024s0005, Kalax.1025s0004, Kalax.1025s0009, Kalax.1026s0002, Kalax.1026s0004, Kalax.1026s0007, Kalax.1027s0006, Kalax.1027s0007, Kalax.1028s0012, Kalax.1029s0004, Kalax.1030s0005, Kalax.1030s0008, Kalax.1030s0010, Kalax.1030s0014, Kalax.1031s0005, Kalax.1031s0007, Kalax.1031s0008, Kalax.1031s0014, Kalax.1031s0017, Kalax.1031s0018, Kalax.1032s0004, Kalax.1033s0003, Kalax.1033s0007,
Kalax.1034s0008, Kalax.1035s0006, Kalax.1036s0003, Kalax.1037s0001, Kalax.1037s0002, Kalax.1041s0001, Kalax.1041s0006, Kalax.1041s0012, Kalax.1041s0014, Kalax.1041s0015, Kalax.1042s0004, Kalax.1042s0006, Kalax.1042s0007, Kalax.1042s0009, Kalax.1043s0004, Kalax.1043s0007, Kalax.1043s0011, Kalax.1043s0012, Kalax.1043s0014, Kalax.1043s0016, Kalax.1044s0001, Kalax.1044s0012, Kalax.1045s0006, Kalax.1045s0007, Kalax.1045s0008,
Kalax.1046s0002, Kalax.1046s0014, Kalax.1047s0003, Kalax.1048s0009, Kalax.1049s0009, Kalax.1051s0009, Kalax.1052s0003, Kalax.1052s0005, Kalax.1052s0010, Kalax.1053s0005, Kalax.1054s0001, Kalax.1055s0006, Kalax.1055s0007, Kalax.1055s0008, Kalax.1059s0002, Kalax.1061s0002, Kalax.1062s0003, Kalax.1063s0007, Kalax.1063s0009, Kalax.1063s0010, Kalax.1064s0005, Kalax.1064s0008, Kalax.1065s0001, Kalax.1065s0007, Kalax.1066s0001,
Kalax.1066s0007, Kalax.1067s0002, Kalax.1068s0008, Kalax.1069s0004, Kalax.1069s0006, Kalax.1072s0006, Kalax.1073s0008, Kalax.1074s0001, Kalax.1074s0003, Kalax.1074s0010, Kalax.1074s0013, Kalax.1075s0007, Kalax.1076s0001, Kalax.1076s0007, Kalax.1079s0005, Kalax.1080s0003, Kalax.1080s0004, Kalax.1080s0008, Kalax.1080s0011, Kalax.1080s0012, Kalax.1080s0013, Kalax.1080s0014, Kalax.1081s0006, Kalax.1081s0008, Kalax.1082s0005,
Kalax.1083s0001, Kalax.1083s0003, Kalax.1083s0004, Kalax.1083s0009, Kalax.1083s0010, Kalax.1084s0006, Kalax.1084s0007, Kalax.1087s0007, Kalax.1087s0009, Kalax.1088s0002, Kalax.1089s0005, Kalax.1090s0002, Kalax.1091s0011, Kalax.1092s0004, Kalax.1092s0005, Kalax.1092s0006, Kalax.1092s0013, Kalax.1093s0003, Kalax.1093s0004, Kalax.1093s0007, Kalax.1094s0001, Kalax.1095s0005, Kalax.1095s0010, Kalax.1096s0002, Kalax.1096s0004,
Kalax.1096s0005, Kalax.1096s0006, Kalax.1098s0001, Kalax.1099s0005, Kalax.1099s0011, Kalax.1101s0001, Kalax.1101s0006, Kalax.1101s0010, Kalax.1101s0011, Kalax.1103s0001, Kalax.1103s0005, Kalax.1103s0009, Kalax.1103s0010, Kalax.1104s0005, Kalax.1106s0003, Kalax.1107s0005, Kalax.1108s0002, Kalax.1108s0006, Kalax.1109s0007, Kalax.1110s0008, Kalax.1111s0003, Kalax.1111s0009, Kalax.1111s0010, Kalax.1111s0013, Kalax.1112s0002,
Kalax.1114s0004, Kalax.1114s0008, Kalax.1115s0005, Kalax.1115s0006, Kalax.1116s0001, Kalax.1116s0003, Kalax.1116s0004, Kalax.1116s0010, Kalax.1116s0011, Kalax.1116s0013, Kalax.1118s0005, Kalax.1118s0007, Kalax.1121s0004, Kalax.1123s0003, Kalax.1123s0005, Kalax.1124s0008, Kalax.1126s0001, Kalax.1126s0002, Kalax.1127s0005, Kalax.1127s0009, Kalax.1128s0001, Kalax.1128s0002, Kalax.1129s0004, Kalax.1129s0005, Kalax.1129s0006,
Kalax.1130s0005, Kalax.1131s0004, Kalax.1131s0005, Kalax.1131s0006, Kalax.1132s0001, Kalax.1133s0001, Kalax.1133s0004, Kalax.1134s0001, Kalax.1134s0005, Kalax.1134s0007, Kalax.1137s0001, Kalax.1137s0002, Kalax.1137s0003, Kalax.1137s0004, Kalax.1138s0005, Kalax.1139s0002, Kalax.1139s0006, Kalax.1139s0007, Kalax.1140s0009, Kalax.1142s0008, Kalax.1143s0003, Kalax.1143s0007, Kalax.1144s0001, Kalax.1144s0004, Kalax.1145s0001,
Kalax.1145s0003, Kalax.1145s0004, Kalax.1146s0004, Kalax.1147s0006, Kalax.1147s0010, Kalax.1147s0012, Kalax.1148s0003, Kalax.1148s0004, Kalax.1148s0008, Kalax.1148s0010, Kalax.1149s0001, Kalax.1149s0003, Kalax.1150s0003, Kalax.1150s0006, Kalax.1150s0007, Kalax.1150s0010, Kalax.1151s0001, Kalax.1153s0013, Kalax.1153s0014, Kalax.1154s0005, Kalax.1155s0008, Kalax.1156s0007, Kalax.1156s0008, Kalax.1159s0002, Kalax.1159s0003,
Kalax.1159s0006, Kalax.1160s0001, Kalax.1160s0003, Kalax.1161s0001, Kalax.1161s0003, Kalax.1161s0005, Kalax.1161s0006, Kalax.1162s0001, Kalax.1162s0007, Kalax.1162s0012, Kalax.1163s0006, Kalax.1164s0004, Kalax.1165s0006, Kalax.1166s0002, Kalax.1166s0004, Kalax.1167s0001, Kalax.1167s0003, Kalax.1167s0007, Kalax.1168s0004, Kalax.1168s0005, Kalax.1168s0007, Kalax.1169s0001, Kalax.1169s0002, Kalax.1171s0002, Kalax.1171s0003,
Kalax.1173s0001, Kalax.1174s0007, Kalax.1175s0001, Kalax.1175s0003, Kalax.1176s0001, Kalax.1176s0003, Kalax.1176s0008, Kalax.1176s0011, Kalax.1176s0013, Kalax.1176s0014, Kalax.1177s0004, Kalax.1178s0003, Kalax.1178s0005, Kalax.1178s0006, Kalax.1179s0001, Kalax.1179s0005, Kalax.1179s0006, Kalax.1179s0008, Kalax.1180s0007, Kalax.1180s0008, Kalax.1181s0003, Kalax.1181s0004, Kalax.1182s0010, Kalax.1182s0011, Kalax.1182s0014,
Kalax.1183s0005, Kalax.1183s0008, Kalax.1183s0012, Kalax.1184s0002, Kalax.1186s0001, Kalax.1186s0009, Kalax.1187s0002, Kalax.1189s0004, Kalax.1190s0002, Kalax.1191s0003, Kalax.1191s0004, Kalax.1191s0005, Kalax.1191s0006, Kalax.1191s0010, Kalax.1193s0005, Kalax.1193s0006, Kalax.1193s0007, Kalax.1193s0008, Kalax.1193s0010, Kalax.1194s0003, Kalax.1194s0007, Kalax.1194s0010, Kalax.1196s0001, Kalax.1197s0005, Kalax.1197s0006,
Kalax.1198s0003, Kalax.1199s0004, Kalax.1199s0007, Kalax.1200s0004, Kalax.1200s0008, Kalax.1200s0011, Kalax.1200s0016, Kalax.1201s0001, Kalax.1202s0002, Kalax.1202s0003, Kalax.1202s0005, Kalax.1202s0006, Kalax.1203s0007, Kalax.1204s0005, Kalax.1204s0006, Kalax.1206s0004, Kalax.1207s0001, Kalax.1207s0003, Kalax.1207s0005, Kalax.1207s0007, Kalax.1207s0011, Kalax.1208s0002, Kalax.1208s0006, Kalax.1209s0007, Kalax.1209s0008,
Kalax.1209s0009, Kalax.1210s0004, Kalax.1210s0006, Kalax.1211s0004, Kalax.1211s0007, Kalax.1211s0008, Kalax.1211s0009, Kalax.1211s0012, Kalax.1214s0002, Kalax.1216s0006, Kalax.1217s0001, Kalax.1218s0005, Kalax.1218s0007, Kalax.1219s0002, Kalax.1221s0002, Kalax.1221s0004, Kalax.1221s0005, Kalax.1222s0006, Kalax.1222s0008, Kalax.1222s0010, Kalax.1224s0003, Kalax.1224s0005, Kalax.1226s0004, Kalax.1228s0001, Kalax.1228s0004,
Kalax.1229s0003, Kalax.1230s0005, Kalax.1232s0003, Kalax.1234s0002, Kalax.1234s0005, Kalax.1235s0007, Kalax.1236s0003, Kalax.1236s0004, Kalax.1236s0006, Kalax.1238s0002, Kalax.1239s0007, Kalax.1240s0002, Kalax.1240s0007, Kalax.1243s0001, Kalax.1243s0006, Kalax.1244s0001, Kalax.1244s0003, Kalax.1245s0006, Kalax.1246s0006, Kalax.1249s0002, Kalax.1249s0007, Kalax.1250s0002, Kalax.1250s0005, Kalax.1251s0007, Kalax.1251s0008,
Kalax.1254s0001, Kalax.1254s0003, Kalax.1254s0004, Kalax.1254s0005, Kalax.1254s0009, Kalax.1254s0011, Kalax.1258s0004, Kalax.1258s0008, Kalax.1260s0005, Kalax.1261s0003, Kalax.1261s0010, Kalax.1262s0004, Kalax.1262s0007, Kalax.1263s0001, Kalax.1263s0003, Kalax.1263s0005, Kalax.1263s0007, Kalax.1263s0008, Kalax.1265s0002, Kalax.1265s0006, Kalax.1267s0003, Kalax.1268s0001, Kalax.1268s0007, Kalax.1270s0002, Kalax.1270s0006,
Kalax.1270s0009, Kalax.1272s0003, Kalax.1272s0005, Kalax.1273s0001, Kalax.1274s0002, Kalax.1274s0005, Kalax.1274s0006, Kalax.1275s0007, Kalax.1276s0007, Kalax.1278s0002, Kalax.1278s0003, Kalax.1280s0003, Kalax.1281s0002, Kalax.1281s0006, Kalax.1282s0002, Kalax.1282s0003, Kalax.1282s0004, Kalax.1283s0002, Kalax.1283s0003, Kalax.1284s0003, Kalax.1284s0004, Kalax.1284s0006, Kalax.1284s0009, Kalax.1285s0001, Kalax.1287s0001,
Kalax.1288s0001, Kalax.1288s0002, Kalax.1288s0005, Kalax.1288s0007, Kalax.1289s0005, Kalax.1290s0005, Kalax.1290s0007, Kalax.1291s0006, Kalax.1294s0005, Kalax.1295s0004, Kalax.1296s0001, Kalax.1296s0002, Kalax.1296s0003, Kalax.1296s0006, Kalax.1298s0004, Kalax.1298s0005, Kalax.1299s0004, Kalax.1300s0003, Kalax.1300s0007, Kalax.1301s0001, Kalax.1301s0002, Kalax.1302s0001, Kalax.1302s0006, Kalax.1302s0008, Kalax.1302s0009,
Kalax.1303s0004, Kalax.1304s0003, Kalax.1304s0009, Kalax.1307s0001, Kalax.1307s0002, Kalax.1307s0003, Kalax.1308s0001, Kalax.1308s0004, Kalax.1308s0005, Kalax.1309s0003, Kalax.1309s0004, Kalax.1313s0004, Kalax.1314s0003, Kalax.1314s0004, Kalax.1314s0008, Kalax.1315s0005, Kalax.1316s0002, Kalax.1319s0003, Kalax.1319s0006, Kalax.1319s0008, Kalax.1319s0010, Kalax.1320s0002, Kalax.1320s0003, Kalax.1321s0005, Kalax.1322s0003,
Kalax.1322s0004, Kalax.1322s0006, Kalax.1322s0007, Kalax.1325s0006, Kalax.1325s0011, Kalax.1326s0002, Kalax.1326s0005, Kalax.1326s0006, Kalax.1327s0004, Kalax.1327s0005, Kalax.1328s0003, Kalax.1329s0006, Kalax.1330s0001, Kalax.1331s0005, Kalax.1334s0001, Kalax.1335s0002, Kalax.1335s0006, Kalax.1337s0003, Kalax.1338s0003, Kalax.1339s0003, Kalax.1340s0002, Kalax.1341s0004, Kalax.1343s0001, Kalax.1343s0005, Kalax.1343s0006,
Kalax.1345s0005, Kalax.1347s0001, Kalax.1352s0002, Kalax.1353s0001, Kalax.1354s0002, Kalax.1354s0005, Kalax.1355s0005, Kalax.1356s0002, Kalax.1358s0001, Kalax.1358s0004, Kalax.1359s0002, Kalax.1361s0001, Kalax.1361s0002, Kalax.1362s0003, Kalax.1362s0007, Kalax.1363s0001, Kalax.1363s0002, Kalax.1363s0003, Kalax.1368s0003, Kalax.1368s0004, Kalax.1370s0002, Kalax.1373s0005, Kalax.1373s0006, Kalax.1373s0007, Kalax.1374s0003,
Kalax.1375s0003, Kalax.1375s0006, Kalax.1375s0007, Kalax.1376s0001, Kalax.1376s0002, Kalax.1377s0004, Kalax.1378s0004, Kalax.1379s0007, Kalax.1380s0005, Kalax.1381s0005, Kalax.1382s0002, Kalax.1382s0003, Kalax.1383s0005, Kalax.1383s0006, Kalax.1385s0003, Kalax.1387s0003, Kalax.1389s0004, Kalax.1391s0002, Kalax.1393s0001, Kalax.1394s0006, Kalax.1395s0002, Kalax.1396s0008, Kalax.1397s0006, Kalax.1397s0007, Kalax.1399s0002,
Kalax.1399s0005, Kalax.1399s0006, Kalax.1399s0007, Kalax.1401s0006, Kalax.1401s0007, Kalax.1403s0003, Kalax.1403s0004, Kalax.1404s0007, Kalax.1405s0004, Kalax.1409s0001, Kalax.1412s0004, Kalax.1413s0005, Kalax.1418s0001, Kalax.1419s0004, Kalax.1420s0001, Kalax.1422s0001, Kalax.1423s0003, Kalax.1423s0007, Kalax.1424s0005, Kalax.1425s0001, Kalax.1425s0002, Kalax.1426s0004, Kalax.1428s0003, Kalax.1431s0002, Kalax.1433s0005,
Kalax.1433s0007, Kalax.1434s0001, Kalax.1434s0003, Kalax.1434s0008, Kalax.1434s0010, Kalax.1436s0004, Kalax.1437s0002, Kalax.1437s0003, Kalax.1437s0005, Kalax.1438s0003, Kalax.1449s0003, Kalax.1449s0007, Kalax.1450s0004, Kalax.1453s0005, Kalax.1454s0001, Kalax.1454s0003, Kalax.1454s0004, Kalax.1457s0008, Kalax.1459s0004, Kalax.1461s0002, Kalax.1461s0004, Kalax.1461s0005, Kalax.1463s0001, Kalax.1464s0001, Kalax.1464s0002,
Kalax.1470s0002, Kalax.1472s0002, Kalax.1472s0003, Kalax.1472s0007, Kalax.1472s0008, Kalax.1479s0002, Kalax.1489s0006, Kalax.1490s0003, Kalax.1491s0003, Kalax.1491s0004, Kalax.1493s0003, Kalax.1493s0004, Kalax.1495s0001, Kalax.1495s0004, Kalax.1495s0005, Kalax.1495s0006, Kalax.1496s0003, Kalax.1498s0001, Kalax.1499s0001, Kalax.1504s0001, Kalax.1506s0001, Kalax.1507s0005, Kalax.1508s0003, Kalax.1512s0001, Kalax.1514s0001,
Kalax.1515s0004, Kalax.1518s0002, Kalax.1519s0002, Kalax.1519s0004, Kalax.1524s0001, Kalax.1524s0005, Kalax.1526s0003, Kalax.1526s0005, Kalax.1528s0005, Kalax.1529s0003, Kalax.1535s0001, Kalax.1536s0002, Kalax.1541s0001, Kalax.1541s0002, Kalax.1547s0001, Kalax.1549s0001, Kalax.1551s0004, Kalax.1551s0005, Kalax.1553s0002, Kalax.1556s0002, Kalax.1558s0004, Kalax.1559s0001, Kalax.1559s0004, Kalax.1560s0001, Kalax.1563s0001,
Kalax.1566s0002, Kalax.1566s0003, Kalax.1575s0004, Kalax.1575s0005, Kalax.1576s0003, Kalax.1579s0002, Kalax.1584s0001, Kalax.1584s0002, Kalax.1587s0002, Kalax.1587s0003, Kalax.1591s0003, Kalax.1593s0001, Kalax.1594s0001, Kalax.1594s0002, Kalax.1594s0003, Kalax.1595s0001, Kalax.1606s0003, Kalax.1607s0005, Kalax.1611s0001, Kalax.1612s0003, Kalax.1620s0004, Kalax.1624s0002, Kalax.1632s0002, Kalax.1634s0001, Kalax.1639s0001,
Kalax.1639s0002, Kalax.1640s0001, Kalax.1652s0004, Kalax.1656s0001, Kalax.1658s0001, Kalax.1664s0003, Kalax.1670s0003, Kalax.1670s0006, Kalax.1671s0002, Kalax.1676s0003, Kalax.1677s0002, Kalax.1681s0003, Kalax.1686s0003, Kalax.1686s0004, Kalax.1697s0001, Kalax.1698s0005, Kalax.1699s0002, Kalax.1706s0001, Kalax.1712s0002, Kalax.1715s0003, Kalax.1715s0004, Kalax.1717s0003, Kalax.1717s0004, Kalax.1721s0002, Kalax.1729s0001,
Kalax.1729s0002, Kalax.1733s0001, Kalax.1738s0001, Kalax.1739s0002, Kalax.1742s0002, Kalax.1750s0002, Kalax.1751s0001, Kalax.1771s0002, Kalax.1779s0001, Kalax.1790s0002, Kalax.1809s0001, Kalax.1821s0001, Kalax.1831s0002, Kalax.1832s0002, Kalax.1832s0003, Kalax.1835s0002, Kalax.1847s0003, Kalax.1852s0001, Kalax.1864s0001, Kalax.1868s0002, Kalax.1890s0001, Kalax.1910s0001, Kalax.1921s0002, Kalax.1944s0002, Kalax.1945s0002
